# Pseudomonas arsenicoxydans ACM1

Carbohydrate-active enzymes of this genome, by CAZy family (locus or protein name [GenBank protein]).
Taxonomy ID: 702115
Lineage: cellular organisms; Bacteria; Pseudomonadati; Pseudomonadota; Gammaproteobacteria; Pseudomonadales; Pseudomonadaceae; Pseudomonas
Glycoside Hydrolases (GH) in 41 proteins; GlycosylTransferases (GT) in 54 proteins; Polysaccharide Lyases (PL) in 4 proteins; Carbohydrate Esterases (CE) in 4 proteins; Auxiliary Activitys (AA) in 1 proteins; Carbohydrate-Binding Modules (CBM) in 10 proteins

GH3 (4): CUN61_14755 [QAY85177.1]; CUN61_11680 [QAY84611.1]; CUN61_16160 [QAY85432.1]; CUN61_16155 [QAY85431.1]
GH13 (6): CUN61_22420 [QAY86541.1]; CUN61_23990 (TreS) [QAY86820.1]; CUN61_22415 (TreS) [QAY86540.1]; CUN61_16060 (TreS) [QAY85414.1]; CUN61_30100 (TreC) [QAY87942.1]; CUN61_22355 [QAY86529.1]
GH13+CBM20 (1): CUN61_26315 [QAY87243.1]
GH15 (2): CUN61_26470 [QAY87272.1]; CUN61_20245 [QAY86161.1]
GH16 (1): CUN61_23830 [QAY86797.1]
GH17 (1): CUN61_13405 [QAY84932.1]
GH17+GT2 (1): CUN61_30675 [QAY88052.1]
GH19 (2): CUN61_16050 [QAY85412.1]; CUN61_11030 [QAY84490.1]
GH20 (1): CUN61_00330 [QAY82497.1]
GH23 (4): CUN61_16770 [QAY85537.1]; CUN61_27130 [QAY87393.1]; CUN61_31125 [QAY88136.1]; CUN61_14685 [QAY85164.1]
GH23+CBM50+CBM50 (1): CUN61_18450 [QAY85844.1]
GH50 (1): CUN61_11330 [QAY84546.1]
GH73 (1): CUN61_12935 [QAY84843.1]
GH77 (1): CUN61_22350 (MalQ) [QAY86528.1]
GH102 (1): CUN61_07240 [QAY83786.1]
GH103 (2): CUN61_09090 (MltB) [QAY84132.1]; CUN61_09125 [QAY84139.1]
GH166+CE21 (1): CUN61_01170 [QAY82655.1]
GH186 (2): CUN61_03025 [QAY83000.1]; CUN61_30950 (MdoD) [QAY88102.1]
GHnc (3): CUN61_14900 [QAY85206.1]; CUN61_27715 [QAY87504.1]; CUN61_09095 [QAY84133.1]
GT2 (13): CUN61_03020 [QAY82999.1]; CUN61_02395 [QAY82881.1]; CUN61_16970 [QAY85573.1]; CUN61_02680 [QAY82934.1]; CUN61_23815 [QAY86794.1]; CUN61_16965 [QAY85572.1]; CUN61_12990 [QAY84854.1]; CUN61_31395 [QAY88188.1]; CUN61_25765 [QAY87143.1]; CUN61_12195 [QAY84704.1]; CUN61_29060 [QAY87755.1]; CUN61_19350 [QAY86008.1]; CUN61_22385 [QAY86535.1]
GT2+GT2 (1): CUN61_12950 [QAY84846.1]
GT4 (16): CUN61_14915 [QAY85208.1]; CUN61_01145 [QAY82650.1]; CUN61_23805 [QAY86792.1]; CUN61_02450 [QAY82891.1]; CUN61_05070 [QAY83378.1]; CUN61_05105 [QAY83385.1]; CUN61_05100 [QAY83384.1]; CUN61_02415 [QAY82885.1]; CUN61_23800 [QAY86791.1]; CUN61_05065 [QAY83377.1]; CUN61_16980 [QAY88320.1]; CUN61_02400 [QAY82882.1]; CUN61_00335 [QAY82498.1]; CUN61_27295 [QAY87422.1]; CUN61_29260 [QAY87786.1]; CUN61_05060 [QAY83376.1]
GT5 (1): CUN61_22340 [QAY86526.1]
GT9 (2): CUN61_02455 (WaaC) [QAY82892.1]; CUN61_02460 (WaaF) [QAY82893.1]
GT19 (1): CUN61_30550 [QAY88027.1]
GT26 (1): CUN61_23795 [QAY86790.1]
GT28 (1): CUN61_10675 (MurG) [QAY84426.1]
GT30 (1): CUN61_02335 [QAY82869.1]
GT35 (1): CUN61_03155 [QAY83023.1]
GT44 (1): CUN61_01690 [QAY82751.1]
GT51 (3): CUN61_02860 [QAY82968.1]; CUN61_10060 (MrcB) [QAY84313.1]; CUN61_06925 [QAY83724.1]
GT83 (3): CUN61_19385 [QAY86014.1]; CUN61_25745 [QAY87139.1]; CUN61_19335 [QAY86005.1]
GT84+GH189+GH94 (1): CUN61_20060 [QAY86129.1]
GT104 (1): CUN61_27030 [QAY87373.1]
GT119 (2): CUN61_10670 (FtsW) [QAY84425.1]; CUN61_09085 [QAY84131.1]
GT121 (2): CUN61_02385 [QAY82879.1]; CUN61_16975 [QAY85574.1]
GTnc (2): CUN61_21260 [QAY86325.1]; CUN61_13015 (PseG) [QAY84859.1]
PL5 (1): CUN61_31425 [QAY88194.1]
PL7 (2): CUN61_15545 [QAY85318.1]; CUN61_07320 [QAY83802.1]
PL12 (1): CUN61_27290 [QAY87421.1]
CE4 (1): CUN61_13960 [QAY85031.1]
CE9 (1): CUN61_31090 (NagA) [QAY88130.1]
CE11 (1): CUN61_10705 [QAY84432.1]
AA10 (1): CUN61_25020 [QAY87002.1]
CBM20 (1): CUN61_24735 [QAY86954.1]
CBM48+GH13 (3): CUN61_22365 (GlgX) [QAY86531.1]; CUN61_22345 (TreZ) [QAY86527.1]; CUN61_22410 [QAY86539.1]
CBM50 (4): CUN61_03565 [QAY83099.1]; CUN61_30465 [QAY88010.1]; CUN61_04705 [QAY83312.1]; CUN61_02170 [QAY82837.1]